# Cell cycle organisation > DNA replication > endoreduplication > somatic DNA topoisomerase VI complex > subunit TOP6B

Organism: Marchantia polymorpha
Source: MapMan bin assignment (PLAZA 5.0)

Genes assigned to this bin (1):
- Mapoly0042s0060

Identifier: 13.2.6.1.2
Parent bin: Cell cycle organisation > DNA replication > endoreduplication > somatic DNA topoisomerase VI complex
